A KEGG organism pathway
Organism: Castanea sativa (European chestnut) (Eukaryotes > Plants > Eudicots > Beech family)
The steps and any description are KEGG's general ones. This genome's genes are matched to them by orthology.
Only part of this genome's gene assignments is listed here.

Reaction sequence 1 (genes listed for only part of it):
(1) L-Aspartate => 4-Phospho-L-aspartate. ATP + L-Aspartate <=> ADP + 4-Phospho-L-aspartate (R00480, EC 2.7.2.4). Catalysed by bifunctional aspartokinase / homoserine dehydrogenase 1: 142619290.
(2) 4-Phospho-L-aspartate => L-Aspartate 4-semialdehyde. L-Aspartate 4-semialdehyde + Orthophosphate + NADP+ <=> 4-Phospho-L-aspartate + NADPH + H+ (R02291, EC 1.2.1.11). Catalysed by aspartate-semialdehyde dehydrogenase: 142628010.
(3) L-Aspartate 4-semialdehyde => (2S,4S)-4-Hydroxy-2,3,4,5-tetrahydrodipicolinate. Reaction R10147.
(4) (2S,4S)-4-Hydroxy-2,3,4,5-tetrahydrodipicolinate => 2,3,4,5-Tetrahydrodipicolinate. 2,3,4,5-Tetrahydrodipicolinate + NAD+ + H2O <=> (2S,4S)-4-Hydroxy-2,3,4,5-tetrahydrodipicolinate + NADH + H+ (R04198, EC 1.17.1.8). Catalysed by 4-hydroxy-tetrahydrodipicolinate reductase: 142631682. Alternatively: 2,3,4,5-Tetrahydrodipicolinate + NADP+ + H2O <=> (2S,4S)-4-Hydroxy-2,3,4,5-tetrahydrodipicolinate + NADPH + H+ (R04199, EC 1.17.1.8). Catalysed by 4-hydroxy-tetrahydrodipicolinate reductase: 142631682.
(5) 2,3,4,5-Tetrahydrodipicolinate <=> LL-2,6-Diaminoheptanedioate. LL-2,6-Diaminoheptanedioate + 2-Oxoglutarate <=> 2,3,4,5-Tetrahydrodipicolinate + L-Glutamate + H2O (R07613, EC 2.6.1.83). Catalysed by LL-diaminopimelate aminotransferase: 142643276.
(6) LL-2,6-Diaminoheptanedioate <=> meso-2,6-Diaminoheptanedioate (R02735, EC 5.1.1.7). Catalysed by diaminopimelate epimerase: 142609346.
(7) meso-2,6-Diaminoheptanedioate => L-Lysine. meso-2,6-Diaminoheptanedioate <=> L-Lysine + CO2 (R00451, EC 4.1.1.20). Catalysed by diaminopimelate decarboxylase: 142642522.

Further reactions:
- L-Homoserine <=> L-Aspartate 4-semialdehyde. L-Homoserine + NAD+ <=> L-Aspartate 4-semialdehyde + NADH + H+ (R01773, EC 1.1.1.3). Catalysed by bifunctional aspartokinase / homoserine dehydrogenase 1: 142619290.
- L-Homoserine <=> L-Aspartate 4-semialdehyde. L-Homoserine + NADP+ <=> L-Aspartate 4-semialdehyde + NADPH + H+ (R01775, EC 1.1.1.3). Catalysed by bifunctional aspartokinase / homoserine dehydrogenase 1: 142619290.

Name of this pathway: Lysine biosynthesis - Castanea sativa (European chestnut)
KEGG pathway csaa00300
Class: Metabolism > Amino acid metabolism

Modules complete in this genome:
- Lysine biosynthesis, DAP aminotransferase pathway, aspartate => lysine (M00527)
